NAD(+) biosynthesis in Kangiella koreensis DSM 16069

Class: Cofactor biosynthesis. Proteins placed by automatic annotation (unreviewed entries).

Sub-pathway: iminoaspartate from L-aspartate (oxidase route)
Step 1 of 1: L-aspartate oxidase (EC 1.4.3.16). Genes: Kkor_0746 (C7RA47)
  L-aspartate + O2 = iminosuccinate + H2O2 [RHEA:25876]

Sub-pathway: quinolinate from L-kynurenine
Step 1 of 3: kynurenine 3-monooxygenase (EC 1.14.13.9). Genes: kmo (Kkor_0376, C7R814)
  L-kynurenine + NADPH + O2 + H(+) = 3-hydroxy-L-kynurenine + NADP(+) + H2O [RHEA:20545]
Step 2 of 3: kynureninase (EC 3.7.1.3). Genes: kynU (Kkor_0377, C7R815)
  3-hydroxy-L-kynurenine + H2O = 3-hydroxyanthranilate + L-alanine + H(+) [RHEA:25143]
  L-kynurenine + H2O = anthranilate + L-alanine + H(+) [RHEA:16813]
Step 3 of 3: 3-hydroxyanthranilate 3,4-dioxygenase (EC 1.13.11.6). Genes: nbaC (Kkor_0380, C7R818)
  3-hydroxyanthranilate + O2 = (2Z,4Z)-2-amino-3-carboxymuconate 6-semialdehyde [RHEA:17953]

Sub-pathway: quinolinate from iminoaspartate
Step 1 of 1: quinolinate synthase (EC 2.5.1.72). Genes: Kkor_1618 (C7RCN8)
  iminosuccinate + dihydroxyacetone phosphate = quinolinate + phosphate + 2 H2O + H(+) [RHEA:25888]

Sub-pathway: nicotinate D-ribonucleotide from quinolinate
Step 1 of 1: nicotinate-nucleotide diphosphorylase (carboxylating) (EC 2.4.2.19). Genes: Kkor_0702 (C7R9N1)
  nicotinate beta-D-ribonucleotide + CO2 + diphosphate = quinolinate + 5-phospho-alpha-D-ribose 1-diphosphate + 2 H(+) [RHEA:12733]

Sub-pathway: deamido-NAD(+) from nicotinate D-ribonucleotide
Step 1 of 1: nicotinate-nucleotide adenylyltransferase (EC 2.7.7.18). Genes: nadD (Kkor_0326, C7R7J8)
  nicotinate beta-D-ribonucleotide + ATP + H(+) = deamido-NAD(+) + diphosphate [RHEA:22860]

Sub-pathway: NAD(+) from deamido-NAD(+) (L-Gln route)
Step 1 of 1: NAD(+) synthase (glutamine-hydrolyzing) (EC 6.3.5.1). Genes: nadE (Kkor_1079, C7RB56)
  deamido-NAD(+) + L-glutamine + ATP + H2O = L-glutamate + AMP + diphosphate + NAD(+) + H(+) [RHEA:24384]
